Organism: Reinekea forsetii. Proteins placed by automatic annotation (unreviewed entries).

Sub-pathway: chorismate from D-erythrose 4-phosphate and phosphoenolpyruvate
Step 1 of 7: 3-deoxy-7-phosphoheptulonate synthase (EC 2.5.1.54). Genes: REIFOR_01705 (A0A2K8KU59)
  D-erythrose 4-phosphate + phosphoenolpyruvate + H2O = 7-phospho-2-dehydro-3-deoxy-D-arabino-heptonate + phosphate [RHEA:14717]
Step 2 of 7: 3-dehydroquinate synthase (EC 4.2.3.4). Genes: aroB (REIFOR_00495, A0A2K8KL73)
  7-phospho-2-dehydro-3-deoxy-D-arabino-heptonate = 3-dehydroquinate + phosphate [RHEA:21968]
Step 3 of 7: 3-dehydroquinate dehydratase (EC 4.2.1.10). Genes: aroQ (REIFOR_02691, A0A2K8KXW0)
  3-dehydroquinate = 3-dehydroshikimate + H2O [RHEA:21096]
Step 4 of 7: shikimate dehydrogenase (NADP(+)) (EC 1.1.1.25). Genes: aroE (REIFOR_00091, A0A2K8KMA0)
  shikimate + NADP(+) = 3-dehydroshikimate + NADPH + H(+) [RHEA:17737]
Step 5 of 7: shikimate kinase (EC 2.7.1.71). Genes: aroK (REIFOR_00494, A0A2K8KQT9)
  shikimate + ATP = 3-phosphoshikimate + ADP + H(+) [RHEA:13121]
Step 6 of 7: 3-phosphoshikimate 1-carboxyvinyltransferase (EC 2.5.1.19). Genes: aroA (REIFOR_02688, A0A2K8KVM3)
  3-phosphoshikimate + phosphoenolpyruvate = 5-O-(1-carboxyvinyl)-3-phosphoshikimate + phosphate [RHEA:21256]
Step 7 of 7: chorismate synthase (EC 4.2.3.5). Genes: aroC (REIFOR_02144, A0A2K8KRC2)
  5-O-(1-carboxyvinyl)-3-phosphoshikimate = chorismate + phosphate [RHEA:21020]

Pathway: chorismate biosynthesis (metabolic intermediate biosynthesis) in Reinekea forsetii.
